One subsystem of AGORA2 Enterococcus phoeniculicola ATCC BAA 412, a genome-scale metabolic model of Enterococcus phoeniculicola ATCC BAA 412, version 2.01: 3 reactions and 3 genes.

- D-Glutamate <=> L-glutamate in the cytosol. glutamate racemase (EC 5.1.1.3), encoded by 1158610.4.1999.peg.
- ATP + L-glutamate + Ammonium => ADP + L-glutamine + H+ + phosphate in the cytosol. Glutamine Synthetase (EC 6.3.1.2), encoded by 1158610.4.2916_18.peg.
- L-glutamate + H2O + NADP+ <=> 2-Oxoglutarate + H+ + NADPH + Ammonium in the cytosol. glutamate dehydrogenase (NADP) (EC 1.4.1.4), encoded by 1158610.4.1377_8.peg.

Subsystem: Glutamate metabolism